A KEGG organism pathway
Organism: Rhizoctonia solani (Eukaryotes > Fungi > Basidiomycetes > Agaricomycetes)
Projected from a reference pathway through KEGG orthologs, so not all of it need apply to this organism.
Only part of this genome's gene assignments is listed here.

Reaction sequence 1 (genes listed for only part of it):
1) 2-Oxoglutarate + Acetyl-CoA => (R)-2-Hydroxybutane-1,2,4-tricarboxylate. Acetyl-CoA + H2O + 2-Oxoglutarate <=> (R)-2-Hydroxybutane-1,2,4-tricarboxylate + CoA (R00271, EC 2.3.3.14). Catalysed by homocitrate synthase: RhiXN_02664.
2) (R)-2-Hydroxybutane-1,2,4-tricarboxylate <=> (Z)-But-1-ene-1,2,4-tricarboxylate. Reaction R03444.
3) (Z)-But-1-ene-1,2,4-tricarboxylate <=> Homoisocitrate. Homoisocitrate <=> (Z)-But-1-ene-1,2,4-tricarboxylate + H2O (R04371, EC 4.2.1.36). Catalysed by homoaconitate hydratase: RhiXN_03086.
4) Homoisocitrate <=> 2-Oxoadipate. Homoisocitrate + NAD+ <=> 2-Oxoadipate + CO2 + NADH + H+ (R01934, EC 1.1.1.87). Catalysed by homoisocitrate dehydrogenase: RhiXN_00672.
5) 2-Oxoadipate <=> L-2-Aminoadipate. L-2-Aminoadipate + 2-Oxoglutarate <=> 2-Oxoadipate + L-Glutamate (R01939, EC 2.6.1.39). Catalysed by aromatic amino acid aminotransferase I / 2-aminoadipate transaminase: RhiXN_04072.
6) L-2-Aminoadipate => L-2-Aminoadipate adenylate. L-2-Aminoadipate + ATP <=> L-2-Aminoadipate adenylate + Diphosphate (R03098, EC 1.2.1.95). Catalysed by L-2-aminoadipate reductase: RhiXN_07144.
7) L-2-Aminoadipate adenylate => alpha-Aminoadipoyl-S-acyl enzyme. L-2-Aminoadipate adenylate + Holo-Lys2 <=> alpha-Aminoadipoyl-S-acyl enzyme + AMP (R04863, EC 1.2.1.95). Catalysed by L-2-aminoadipate reductase: RhiXN_07144.
8) alpha-Aminoadipoyl-S-acyl enzyme => L-2-Aminoadipate 6-semialdehyde. alpha-Aminoadipoyl-S-acyl enzyme + NADPH + H+ <=> L-2-Aminoadipate 6-semialdehyde + Holo-Lys2 + NADP+ (R04390, EC 1.2.1.95). Catalysed by L-2-aminoadipate reductase: RhiXN_07144.
9) L-2-Aminoadipate 6-semialdehyde <=> N6-(L-1,3-Dicarboxypropyl)-L-lysine. N6-(L-1,3-Dicarboxypropyl)-L-lysine + NADP+ + H2O <=> L-Glutamate + L-2-Aminoadipate 6-semialdehyde + NADPH + H+ (R02315, EC 1.5.1.10). Catalysed by spermidine synthase / saccharopine dehydrogenase (NADP+, L-glutamate-forming): RhiXN_07834.
10) N6-(L-1,3-Dicarboxypropyl)-L-lysine <=> L-Lysine. N6-(L-1,3-Dicarboxypropyl)-L-lysine + NAD+ + H2O <=> L-Lysine + 2-Oxoglutarate + NADH + H+ (R00715, EC 1.5.1.7). Catalysed by saccharopine dehydrogenase (NAD+, L-lysine forming): RhiXN_11432.

Further reactions:
- L-Aspartate => 4-Phospho-L-aspartate. ATP + L-Aspartate <=> ADP + 4-Phospho-L-aspartate (R00480, EC 2.7.2.4). Catalysed by aspartate kinase: RhiXN_08640.
- 4-Phospho-L-aspartate => L-Aspartate 4-semialdehyde. L-Aspartate 4-semialdehyde + Orthophosphate + NADP+ <=> 4-Phospho-L-aspartate + NADPH + H+ (R02291, EC 1.2.1.11). Catalysed by aspartate-semialdehyde dehydrogenase: RhiXN_04598.
- L-Homoserine <=> L-Aspartate 4-semialdehyde. L-Homoserine + NAD+ <=> L-Aspartate 4-semialdehyde + NADH + H+ (R01773, EC 1.1.1.3). Catalysed by homoserine dehydrogenase: RhiXN_00173.
- L-Homoserine <=> L-Aspartate 4-semialdehyde. L-Homoserine + NADP+ <=> L-Aspartate 4-semialdehyde + NADPH + H+ (R01775, EC 1.1.1.3). Catalysed by homoserine dehydrogenase: RhiXN_00173.

The pathway described above: Lysine biosynthesis - Rhizoctonia solani
KEGG pathway rsx00300
Class: Metabolism > Amino acid metabolism

Modules complete in this genome:
- Lysine biosynthesis, AAA pathway, 2-oxoglutarate => 2-aminoadipate => lysine (M00030)
- Lysine biosynthesis, 2-oxoglutarate => 2-oxoadipate (M00433)
